A KEGG organism pathway
Organism: Blastococcus saxobsidens (Prokaryotes > Bacteria > Actinomycetota > Blastococcus)
Derived from the reference map by orthology, which does not show that the pathway is active here.

## Reaction sequence 1 (genes listed for only part of it)
1) L-Tyrosine <=> 3-(4-Hydroxyphenyl)pyruvate. L-Tyrosine + 2-Oxoglutarate <=> 3-(4-Hydroxyphenyl)pyruvate + L-Glutamate (R00734, EC 2.6.1.1, 2.6.1.9). Catalysed by aspartate aminotransferase: asp (BLASA_4328); histidinol-phosphate aminotransferase: cobD2 (BLASA_1248), hisC (BLASA_2258), hisC2 (BLASA_4204).
2) 3-(4-Hydroxyphenyl)pyruvate => Homogentisate. 3-(4-Hydroxyphenyl)pyruvate + Oxygen <=> Homogentisate + CO2 (R02521, EC 1.13.11.27). Catalysed by 4-hydroxyphenylpyruvate dioxygenase: hpd (BLASA_3204).
3) Homogentisate => 4-Maleylacetoacetate. Homogentisate + Oxygen <=> 4-Maleylacetoacetate (R02519, EC 1.13.11.5). Catalysed by homogentisate 1,2-dioxygenase: hmgA2 (BLASA_3203).
4) 4-Maleylacetoacetate => 4-Fumarylacetoacetate. Reaction R03181. No gene is listed for this step.
5) 4-Fumarylacetoacetate => Acetoacetate + Fumarate. Acetoacetate + Fumarate <=> 4-Fumarylacetoacetate + H2O (R01364, EC 3.7.1.2). Catalysed by fumarylacetoacetase: fahA (BLASA_3202).

## Further reactions
  3,4-Dihydroxy-L-phenylalanine => Dopamine. 3,4-Dihydroxy-L-phenylalanine <=> Dopamine + CO2 (R02080, EC 4.1.1.28). Catalysed by aromatic-L-amino-acid/L-tryptophan decarboxylase: tdcA (BLASA_2287).
  L-Tyrosine => Tyramine. L-Tyrosine <=> Tyramine + CO2 (R00736, EC 4.1.1.28). Catalysed by aromatic-L-amino-acid/L-tryptophan decarboxylase: tdcA.
  Tyramine => 4-Hydroxyphenylacetaldehyde. Tyramine + H2O + Oxygen <=> 4-Hydroxyphenylacetaldehyde + Ammonia + Hydrogen peroxide (R02382, EC 1.4.3.21). Catalysed by primary-amine oxidase: BLASA_3513.
  Maleylpyruvate <=> 3-Fumarylpyruvate (R03868, EC 5.2.1.4). Catalysed by maleylpyruvate isomerase: BLASA_3448.
  4-Hydroxyphenylacetate => 3,4-Dihydroxyphenylacetate. 4-Hydroxyphenylacetate + Oxygen + NADH + H+ <=> 3,4-Dihydroxyphenylacetate + NAD+ + H2O (R02698, EC 1.14.14.9). Catalysed by 4-hydroxyphenylacetate 3-monooxygenase: BLASA_1435.
  2,4-Dihydroxyhept-2-enedioate => Succinate semialdehyde. Succinate semialdehyde + Pyruvate <=> 2,4-Dihydroxyhept-2-enedioate (R01647, EC 4.1.2.52). Catalysed by 4-hydroxy-2-oxoheptanedioate aldolase: BLASA_2797.
  Succinate semialdehyde => Succinate. Succinate semialdehyde + NAD+ + H2O <=> Succinate + NADH + H+ (R00713, EC 1.2.1.16). Catalysed by succinate-semialdehyde dehydrogenase / glutarate-semialdehyde dehydrogenase: gabD (BLASA_1706), gabD2 (BLASA_3359), ssdA (BLASA_4012), gabD3 (BLASA_4560).
  Succinate semialdehyde => Succinate. Succinate semialdehyde + NADP+ + H2O <=> Succinate + NADPH + H+ (R00714, EC 1.2.1.16, 1.2.1.79). Catalysed by succinate-semialdehyde dehydrogenase / glutarate-semialdehyde dehydrogenase: gabD, gabD2, ssdA, gabD3.
  Dopamine => 3,4-Dihydroxyphenylacetaldehyde. Dopamine + H2O + Oxygen <=> 3,4-Dihydroxyphenylacetaldehyde + Ammonia + Hydrogen peroxide (R04300, EC 1.4.3.21). Catalysed by primary-amine oxidase: BLASA_3513.
  3-Hydroxyphenylacetate => 3,4-Dihydroxyphenylacetate. 3-Hydroxyphenylacetate + Oxygen + NADH + H+ <=> 3,4-Dihydroxyphenylacetate + NAD+ + H2O (R03299, EC 1.14.14.9). Catalysed by 4-hydroxyphenylacetate 3-monooxygenase: BLASA_1435.

This pathway is Tyrosine metabolism - Blastococcus saxobsidens.
KEGG pathway bsd00350
Class: Metabolism > Amino acid metabolism
